A KEGG organism pathway
Organism: Bdellovibrio bacteriovorus Tiberius (Prokaryotes > Bacteria > Bdellovibrionota > Bdellovibrio)
Projected from a reference pathway through KEGG orthologs, so not all of it need apply to this organism.

## Genes
secA (Bdt_0267): preprotein translocase subunit SecA [K03070; EC 7.4.2.8]
secD (Bdt_2187): preprotein translocase subunit SecD [K03072]
Bdt_2919: preprotein translocase SecE subunit [K03073]
secF (Bdt_2186): preprotein translocase subunit SecF [K03074]
secG (Bdt_0980): preprotein translocase subunit SecG [K03075]
secY (Bdt_2891): preprotein translocase subunit SecY [K03076]
lepB (Bdt_0810): hypothetical protein [K03100; EC 3.4.21.89]
lepB (Bdt_0811): hypothetical protein [K03100; EC 3.4.21.89]
lepB (Bdt_0812): hypothetical protein [K03100; EC 3.4.21.89]
Bdt_3168: hypothetical protein [K03101; EC 3.4.23.36]
lspA (Bdt_3284): hypothetical protein [K03101; EC 3.4.23.36]
srp54 (Bdt_2083): signal recognition particle protein [K03106; EC 3.6.5.4]
ftsY (Bdt_1152): signal recognition particle-docking protein FtsY [K03110]
tatE (Bdt_2152): sec-independent protein translocase protein TatA [K03116]
tatA (Bdt_2498): sec-independent protein translocase protein TatA [K03116]
tatB (Bdt_3732): sec-independent protein translocase protein TatB [K03117]
tatC (Bdt_3731): sec-independent protein translocase protein TatC [K03118]
yajC (Bdt_2188): preprotein translocase YajC subunit [K03210]
yidC (Bdt_3778): 60 KD inner-membrane protein [K03217]

This pathway is Protein export - Bdellovibrio bacteriovorus Tiberius.
KEGG pathway bbat03060
Class: Genetic Information Processing > Folding, sorting and degradation
